L-serine biosynthesis in Pengzhenrongella frigida

Class: Amino-acid biosynthesis. Proteins placed by automatic annotation (unreviewed entries).

Sub-pathway: L-serine from 3-phospho-D-glycerate
Step 1 of 3: phosphoglycerate dehydrogenase (EC 1.1.1.95); 2-oxoglutarate reductase (EC 1.1.1.399). Genes: EUA98_03135 (A0A4Q5N2U8)
  (2R)-3-phosphoglycerate + NAD(+) = 3-phosphooxypyruvate + NADH + H(+) [RHEA:12641]
  (R)-2-hydroxyglutarate + NAD(+) = 2-oxoglutarate + NADH + H(+) [RHEA:49612]
Step 2 of 3: phosphoserine transaminase (EC 2.6.1.52). Genes: EUA98_16250 (A0A4V1ZGW2)
  O-phospho-L-serine + 2-oxoglutarate = 3-phosphooxypyruvate + L-glutamate [RHEA:14329]
  4-(phosphooxy)-L-threonine + 2-oxoglutarate = (R)-3-hydroxy-2-oxo-4-phosphooxybutanoate + L-glutamate [RHEA:16573]
Step 3 of 3: phosphoserine phosphatase (EC 3.1.3.3). Genes: serB (EUA98_12935, A0A4Q5MY40)
  O-phospho-L-serine + H2O = L-serine + phosphate [RHEA:21208]
  O-phospho-D-serine + H2O = D-serine + phosphate [RHEA:24873]
